Organism: Solanum lycopersicum
Source: MapMan bin assignment (MapMan store resource 539)

Genes assigned to this bin (2):
- LOC101250334 (mitochondrial thiamine diphosphate carrier 2)
- Solyc12g099630

MapMan bin: Coenzyme metabolism > thiamine pyrophosphate biosynthesis > thiamine diphosphate transporter
Identifier: 7.2.6
Parent bin: Coenzyme metabolism > thiamine pyrophosphate biosynthesis
